Organism: Actinopolyspora lacussalsi subsp. righensis. Proteins placed by automatic annotation (unreviewed entries).

Sub-pathway: N(2)-acetyl-L-ornithine from L-glutamate
Step 1 of 4: amino-acid N-acetyltransferase (EC 2.3.1.1); glutamate N-acetyltransferase (EC 2.3.1.35). Genes: argJ (SAMN04487904_111148, A0A1I7BK98)
  L-glutamate + acetyl-CoA = N-acetyl-L-glutamate + CoA + H(+) [RHEA:24292]
  N(2)-acetyl-L-ornithine + L-glutamate = N-acetyl-L-glutamate + L-ornithine [RHEA:15349]
Step 2 of 4: acetylglutamate kinase (EC 2.7.2.8). Genes: argB (SAMN04487904_111149, A0A1I7BKD8)
  N-acetyl-L-glutamate + ATP = N-acetyl-L-glutamyl 5-phosphate + ADP [RHEA:14629]
Step 3 of 4: N-acetyl-gamma-glutamyl-phosphate reductase (EC 1.2.1.38). Genes: argC (SAMN04487904_111146, A0A1I7BK69)
  N-acetyl-L-glutamate 5-semialdehyde + phosphate + NADP(+) = N-acetyl-L-glutamyl 5-phosphate + NADPH + H(+) [RHEA:21588]
Step 4 of 4: acetylornithine transaminase (EC 2.6.1.11). Genes: argD (SAMN04487904_111150, A0A1I7BKE4)
  N(2)-acetyl-L-ornithine + 2-oxoglutarate = N-acetyl-L-glutamate 5-semialdehyde + L-glutamate [RHEA:18049]

Sub-pathway: carbamoyl phosphate from bicarbonate
Step 1 of 1: carbamoyl-phosphate synthase (glutamine-hydrolyzing) (EC 6.3.5.5). Genes: carA (SAMN04487904_1168, A0A1I7C9R4)
  hydrogencarbonate + L-glutamine + 2 ATP + H2O = carbamoyl phosphate + L-glutamate + 2 ADP + phosphate + 2 H(+) [RHEA:18633]
  L-glutamine + H2O = L-glutamate + NH4(+) [RHEA:15889]
Step 1 of 1: carbamoyl-phosphate synthase (glutamine-hydrolyzing) (EC 6.3.5.5); carbamoyl-phosphate synthase (ammonia) (EC 6.3.4.16). Genes: carB (SAMN04487904_1167, A0A1I7C9S9)
  hydrogencarbonate + L-glutamine + 2 ATP + H2O = carbamoyl phosphate + L-glutamate + 2 ADP + phosphate + 2 H(+) [RHEA:18633]
  hydrogencarbonate + NH4(+) + 2 ATP = carbamoyl phosphate + 2 ADP + phosphate + 2 H(+) [RHEA:18029]

Sub-pathway: L-arginine from L-ornithine and carbamoyl phosphate
Step 2 of 3: argininosuccinate synthase (EC 6.3.4.5). Genes: argG (SAMN04487904_111153, A0A1I7BKG2)
  L-citrulline + L-aspartate + ATP = 2-(N(omega)-L-arginino)succinate + AMP + diphosphate + H(+) [RHEA:10932]
Step 3 of 3: argininosuccinate lyase (EC 4.3.2.1). Genes: argH (SAMN04487904_111154, A0A1I7BKI5)
  2-(N(omega)-L-arginino)succinate = fumarate + L-arginine [RHEA:24020]

Not placed at a step:
Other members. Genes: argR (SAMN04487904_111152, A0A1I7BKH8)

Pathway: L-arginine biosynthesis (amino-acid biosynthesis) in Actinopolyspora lacussalsi subsp. righensis.
